Protoheme biosynthesis in Flaviflexus ciconiae

Class: Porphyrin-containing compound metabolism. Proteins placed by automatic annotation (unreviewed entries).

Member: coproporphyrin ferrochelatase (EC 4.99.1.9). Genes: hemH (EJ997_08135, A0A3Q9G7Y3)
  Fe-coproporphyrin III + 2 H(+) = coproporphyrin III + Fe(2+) [RHEA:49572]
